Organism: Xenorhabdus bovienii str. kraussei Quebec. Proteins placed by automatic annotation (unreviewed entries).

Member: 2-dehydro-3-deoxy-phosphogluconate aldolase (EC 4.1.2.14). Genes: eda (XBKQ1_2450006, A0A077PG20)
  2-dehydro-3-deoxy-6-phospho-D-gluconate = D-glyceraldehyde 3-phosphate + pyruvate [RHEA:17089]

Pathway: glyoxylate and dicarboxylate metabolism (carbohydrate metabolism) in Xenorhabdus bovienii str. kraussei Quebec.
